Pathway: Valine, leucine and isoleucine biosynthesis - Salimicrobium sp. PL1-032A
KEGG pathway sapl00290
Organism: Salimicrobium sp. PL1-032A (Prokaryotes > Bacteria > Bacilli > Salimicrobium)
Derived from the reference map by orthology, which does not show that the pathway is active here.
Only part of this genome's gene assignments is listed here.
Class: Metabolism > Amino acid metabolism

Leucine biosynthesis, 2-oxoisovalerate => 2-oxoisocaproate (module M00432, complete in this genome):
(1) 3-Methyl-2-oxobutanoic acid + Acetyl-CoA => alpha-Isopropylmalate. Reaction R01213.
(2) alpha-Isopropylmalate <=> (2R,3S)-3-Isopropylmalate. alpha-Isopropylmalate <=> 2-Isopropylmaleate + H2O (R03968, EC 4.2.1.33). Catalysed by 3-isopropylmalate/(R)-2-methylmalate dehydratase large subunit: leuC (U0355_08625); 3-isopropylmalate/(R)-2-methylmalate dehydratase small subunit: leuD (U0355_08620). Then: (2R,3S)-3-Isopropylmalate <=> 2-Isopropylmaleate + H2O (R04001, EC 4.2.1.33). Catalysed by 3-isopropylmalate/(R)-2-methylmalate dehydratase large subunit: leuC; 3-isopropylmalate/(R)-2-methylmalate dehydratase small subunit: leuD.
(3) (2R,3S)-3-Isopropylmalate => 4-Methyl-2-oxopentanoate. (2R,3S)-3-Isopropylmalate + NAD+ <=> (2S)-2-Isopropyl-3-oxosuccinate + NADH + H+ (R04426, EC 1.1.1.85). Catalysed by 3-isopropylmalate dehydrogenase: leuB (U0355_08630). Then: 4-Methyl-2-oxopentanoate + CO2 <=> (2S)-2-Isopropyl-3-oxosuccinate (R01652). Non-enzymatic.

Isoleucine biosynthesis, pyruvate => 2-oxobutanoate (module M00535, partly present):
(1) Pyruvate => (R)-2-Methylmalate. Reaction R07399.
(2) (R)-2-Methylmalate => 2-Methylmaleate. (R)-2-Methylmalate <=> 2-Methylmaleate + H2O (R03896, EC 4.2.1.35). Catalysed by 3-isopropylmalate/(R)-2-methylmalate dehydratase large subunit: leuC; 3-isopropylmalate/(R)-2-methylmalate dehydratase small subunit: leuD.
(3) 2-Methylmaleate => D-erythro-3-Methylmalate. 2-Methylmaleate + H2O <=> D-erythro-3-Methylmalate (R03898, EC 4.2.1.35). Catalysed by 3-isopropylmalate/(R)-2-methylmalate dehydratase large subunit: leuC; 3-isopropylmalate/(R)-2-methylmalate dehydratase small subunit: leuD.
(4) D-erythro-3-Methylmalate => 2-Oxobutanoate. 2-Oxobutanoate + CO2 + NADH + H+ <=> D-erythro-3-Methylmalate + NAD+ (R00994, EC 1.1.1.85). Catalysed by 3-isopropylmalate dehydrogenase: leuB.

Further reactions:
  (S)-2-Acetolactate <=> 3-Hydroxy-3-methyl-2-oxobutanoic acid (R05071, EC 1.1.1.86). Catalysed by ketol-acid reductoisomerase: ilvC (U0355_08640).
  3-Hydroxy-3-methyl-2-oxobutanoic acid <=> (R)-2,3-Dihydroxy-3-methylbutanoate. (R)-2,3-Dihydroxy-3-methylbutanoate + NADP+ <=> 3-Hydroxy-3-methyl-2-oxobutanoic acid + NADPH + H+ (R04440, EC 1.1.1.86). Catalysed by ketol-acid reductoisomerase: ilvC.
  (S)-2-Aceto-2-hydroxybutanoate <=> (R)-3-Hydroxy-3-methyl-2-oxopentanoate (R05069, EC 1.1.1.86). Catalysed by ketol-acid reductoisomerase: ilvC.
  (R)-3-Hydroxy-3-methyl-2-oxopentanoate <=> (R)-2,3-Dihydroxy-3-methylpentanoate. (R)-2,3-Dihydroxy-3-methylpentanoate + NADP+ <=> (R)-3-Hydroxy-3-methyl-2-oxopentanoate + NADPH + H+ (R05068, EC 1.1.1.86). Catalysed by ketol-acid reductoisomerase: ilvC.
  3-Methyl-2-oxobutanoic acid => L-Valine. L-Valine + H2O + NAD+ <=> 3-Methyl-2-oxobutanoic acid + Ammonia + NADH + H+ (R01434, EC 1.4.1.9). Catalysed by leucine dehydrogenase: bcd (U0355_06645).
  (S)-3-Methyl-2-oxopentanoic acid => L-Isoleucine. L-Isoleucine + NAD+ + H2O <=> (S)-3-Methyl-2-oxopentanoic acid + Ammonia + NADH + H+ (R02196, EC 1.4.1.9). Catalysed by leucine dehydrogenase: bcd.
  L-Leucine <=> 4-Methyl-2-oxopentanoate. L-Leucine + H2O + NAD+ <=> 4-Methyl-2-oxopentanoate + Ammonia + NADH + H+ (R01088, EC 1.4.1.9). Catalysed by leucine dehydrogenase: bcd.

Modules complete in this genome:
  Leucine biosynthesis, 2-oxoisovalerate => 2-oxoisocaproate (M00432)
